Organism: Oryza meridionalis
Source: OmeridionalisCyc enzyme list, placed on PMN pathways by enzyme name (computationally predicted pathway/genome database)

Steps:
1. butan-1-ol + acetyl-CoA => butyl acetate + coenzyme A (EC 2.3.1.84)
   no enzyme is linked to this step in the database
2. benzyl alcohol + benzoyl-CoA => benzyl benzoate + coenzyme A (EC 2.3.1.196)
   enzyme: benzoyl-CoA:benzyl alcohol benzoyltransferase, encoded by OMERI06G20330, OMERI06G27170, OMERI07G09540, OMERI07G15000, OMERI03G24910, OMERI04G02790, OMERI10G00180, OMERI10G00220, OMERI10G00240, OMERI10G00250, OMERI10G00260, OMERI04G15150, OMERI10G01330, OMERI10G03770, OMERI10G11600, OMERI05G03850, OMERI05G03870, OMERI05G08770
3. benzoyl-CoA + butan-1-ol => butyl benzoate + coenzyme A (EC 2.3.1.84)
   no enzyme is linked to this step in the database
4. propanoyl-CoA + butan-1-ol => butyl propanoate + coenzyme A (EC 2.3.1.84)
   no enzyme is linked to this step in the database
5. acetyl-CoA + propan-1-ol => propyl acetate + coenzyme A (EC 2.3.1.84)
   no enzyme is linked to this step in the database
6. propanoyl-CoA + ethanol => ethyl propanoate + coenzyme A (EC 2.3.1.84)
   no enzyme is linked to this step in the database
7. benzoyl-CoA + propan-1-ol => propyl benzoate + coenzyme A (EC 2.3.1.84)
   no enzyme is linked to this step in the database

Genes (18): OMERI06G20330, OMERI06G27170, OMERI07G09540, OMERI07G15000, OMERI03G24910, OMERI04G02790, OMERI10G00180, OMERI10G00220, OMERI10G00240, OMERI10G00250, OMERI10G00260, OMERI04G15150, OMERI10G01330, OMERI10G03770, OMERI10G11600, OMERI05G03850, OMERI05G03870, OMERI05G08770

This is the pathway volatile esters biosynthesis (during fruit ripening)

Identifier: PWY-6801
Synonyms: ethylene-stimulated fruit ester biosynthesis
Pathway class: Metabolic Clusters; Phenylpropanoid Derivative Biosynthesis
Expected taxonomic range: Viridiplantae
Expected taxonomic range: Viridiplantae
References: PMID 21450321, 9177311, 20189207

Summary (from the reference record of this pathway):
The plant hormone ethylene plays an important role in the fruit ripening stages of climacteric fruits. It triggers the formation of complex sets of flavor and aroma volatiles at specific stages of fruit ripening [PMID 9177311]. In kiwi fruits, volatile esters are formed by the action of acyltransferases belonging to BAHD (benzyl alcohol-acetyl-, anthocyanin-O-hydroxy-cinnamoyl-, anthranilate-N-hydroxycinnamoyl/benzoyl-, deacetyl-vindoline) superfamily. The BAHD proteins use Coenzyme A (CoA)-thioesters as acyl donors, and one sub group of alcohol acyltransferases produce volatile esters that are associated with fruity aroma. The alcohol acylation of ripening specific acyltransferases was molecularly analyzed [PMID 21450321]. The fruit ester profiles of the kiwifruit cultivars reach peak levels at the soft end of their eating firmness stage [PMID 9177311]. Methylsulfanyl alkanoate and benzoate esters are part of the volatile profiles of kiwifruit [PMID 20189207]. ethanol is the major alcohol detected in kiwi cultivars and nearly 50% of volatile esters are ethyl esters. About this pathway The changes of volatile profiles in response to ethylene is well researched, and the above pathway documents the volatile ester formation during specific fruit ripening stages. The substrate preferences of the alcohol acyltransferase (AAT) was analyzed and found to be variable in the AAT transcripts of kiwifruit. AT16 possessed benzoyl-CoA:alcohol O-acyltransferase activity and AT9 has an acetyl-CoA:alcohol O-acyltransferase activity. Although ethanol is the main alcohol in ripe kiwifruit, AT16 and AT9 were more reactive with n-butanol as compared to ethanol [PMID 21450321].
